Pathway: Vitamin B6 metabolism - Sporomusa ovata
KEGG pathway sova00750
Organism: Sporomusa ovata (Prokaryotes > Bacteria > other Bacillota > Sporomusa)
The steps and any description are KEGG's general ones. This genome's genes are matched to them by orthology.
Only part of this genome's gene assignments is listed here.
Class: Metabolism > Metabolism of cofactors and vitamins

Reactions:
- 2-Oxo-3-hydroxy-4-phosphobutanoate <=> O-Phospho-4-hydroxy-L-threonine. O-Phospho-4-hydroxy-L-threonine + 2-Oxoglutarate <=> 2-Oxo-3-hydroxy-4-phosphobutanoate + L-Glutamate (R05085, EC 2.6.1.52). Catalysed by phosphoserine aminotransferase: serC (SOV_48280).
- D-Ribose 5-phosphate + D-Glyceraldehyde 3-phosphate + L-Glutamine => Pyridoxal phosphate. D-Ribose 5-phosphate + D-Glyceraldehyde 3-phosphate + L-Glutamine <=> Pyridoxal phosphate + L-Glutamate + 3 H2O + Orthophosphate (R10089, EC 4.3.3.6). Catalysed by pyridoxal 5'-phosphate synthase pdxS subunit: pdxS (SOV_43000); pyridoxal 5'-phosphate synthase pdxT subunit: pdxT (SOV_43010).
- O-Phospho-4-hydroxy-L-threonine => 4-Hydroxy-L-threonine. O-Phospho-4-hydroxy-L-threonine + H2O <=> 4-Hydroxy-L-threonine + Orthophosphate (R05086, EC 4.2.3.1). Catalysed by threonine synthase: thrC (SOV_29090).
- Pyridoxal => Pyridoxal phosphate. ATP + Pyridoxal <=> ADP + Pyridoxal phosphate (R00174, EC 2.7.1.35). Catalysed by pyridoxine kinase: pdxK_1 (SOV_08610), pdxK_2 (SOV_42430).
- Pyridoxine => Pyridoxine phosphate. ATP + Pyridoxine <=> ADP + Pyridoxine phosphate (R01909, EC 2.7.1.35). Catalysed by pyridoxine kinase: pdxK_1, pdxK_2.
- Pyridoxamine => Pyridoxamine phosphate. ATP + Pyridoxamine <=> ADP + Pyridoxamine phosphate (R02493, EC 2.7.1.35). Catalysed by pyridoxine kinase: pdxK_1, pdxK_2.

Modules complete in this genome:
- Pyridoxal phosphate biosynthesis, R5P + glyceraldehyde-3P + glutamine => pyridoxal-P (M00916)
